Organism: Citrus clementina
Source: MapMan bin assignment (PLAZA 5.0)

Genes assigned to this bin (2):
- LOC18038540 (protein LONGIFOLIA 1)
- LOC18048398 (protein LONGIFOLIA 1)

MapMan bin: Cell cycle organisation > cytokinesis > preprophase microtubule organization > TON1-TRM-PP2A (TTP) preprophase band formation complex > component TRM
Identifier: 13.4.1.2.2
Parent bin: Cell cycle organisation > cytokinesis > preprophase microtubule organization > TON1-TRM-PP2A (TTP) preprophase band formation complex
